One subsystem of EMBL GEMs Thermocrinis ruber DSM 23557, a genome-scale metabolic model of Thermocrinis ruber DSM 23557: 3 reactions and 1 gene.
The model file names no subsystems; reactions are grouped by the subsystem or pathway that their identifiers have in BiGG, VMH, KEGG or MetaCyc, so a group may be only a fragment of its pathway.

reaction | equation | compartment | EC | gene rule | PMID
L-2,3,4,5-tetrahydrodipicolinate N2-acetyltransferase | Acetyl-CoA + H2O + 2,3,4,5-Tetrahydrodipicolinate -> CoA + N-Acetyl-L-2-amino-6-oxopimelate | cytosol | 2.3.1.89 | - | -
E N-acetyl-L,L-diaminopimelate aminotransferase | L-Glutamate + N-Acetyl-L-2-amino-6-oxopimelate <-> 2-Oxoglutarate + N6-Acetyl-LL-2,6-diaminoheptanedioate | cytosol | 2.6.1.- | WP_025305754.1 | -
N-acetyl-L,L-diaminopimelate deacetylase | H2O + N6-Acetyl-LL-2,6-diaminoheptanedioate <-> LL-2,6-Diaminoheptanedioate + Acetate | cytosol | 3.5.1.47 | - | -

Subsystem: Lysine biosynthesis